ADP-L-glycero-beta-D-manno-heptose biosynthesis in Mangrovibacter phragmitis

Class: Nucleotide-sugar biosynthesis. Proteins placed by automatic annotation (unreviewed entries).

Sub-pathway: ADP-L-glycero-beta-D-manno-heptose from D-glycero-beta-D-manno-heptose 7-phosphate
Step 1 of 4: D-glycero-beta-D-manno-heptose-7-phosphate kinase (EC 2.7.1.167); D-glycero-beta-D-manno-heptose 1-phosphate adenylyltransferase (EC 2.7.7.70). Genes: hldE (A9B99_14235, A0A1B7KZ80)
  D-glycero-beta-D-manno-heptose 7-phosphate + ATP = D-glycero-beta-D-manno-heptose 1,7-bisphosphate + ADP + H(+) [RHEA:27473]
  D-glycero-beta-D-manno-heptose 1-phosphate + ATP + H(+) = ADP-D-glycero-beta-D-manno-heptose + diphosphate [RHEA:27465]
Step 2 of 4: D-glycero-beta-D-manno-heptose 1,7-bisphosphate 7-phosphatase (EC 3.1.3.82). Genes: A9B99_10600 (A0A1B7L2X4)
  D-glycero-beta-D-manno-heptose 1,7-bisphosphate + H2O = D-glycero-beta-D-manno-heptose 1-phosphate + phosphate [RHEA:28518]
Step 4 of 4: ADP-glyceromanno-heptose 6-epimerase (EC 5.1.3.20). Genes: hldD (A9B99_19510, A0A1B7L672)
  ADP-D-glycero-beta-D-manno-heptose = ADP-L-glycero-beta-D-manno-heptose [RHEA:17577]
